Organism: Belliella baltica DSM 15883. Proteins placed by automatic annotation (unreviewed entries).

Sub-pathway: NH(3) and pyruvate from L-alanine
Step 1 of 1: alanine dehydrogenase (EC 1.4.1.1). Genes: Belba_2303 (I3Z6J9)
  L-alanine + NAD(+) + H2O = pyruvate + NH4(+) + NADH + H(+) [RHEA:18405]

Pathway: L-alanine degradation via dehydrogenase pathway (amino-acid degradation) in Belliella baltica DSM 15883.
